Energy Metabolism in Alkalispirochaeta alkalica DSM 8900
Subsystem of EMBL GEMs Alkalispirochaeta alkalica DSM 8900, a genome-scale metabolic model of Alkalispirochaeta alkalica DSM 8900. It holds 7 reactions and 7 genes.
The model file names no subsystems; reactions are grouped by the subsystem or pathway that their identifiers have in BiGG, VMH, KEGG or MetaCyc, so a group may be only a fragment of its pathway.

- 2 Fe3+ [extracellular space] + Ubiquinol [cytosol] -> 2 Fe2+ [extracellular space] + 2 H+ [extracellular space] + Ubiquinone [cytosol]. Quinon:iron(III) oxidoreductase, no gene assigned.
- 3 H+ [cytosol] + NADH [cytosol] + Ubiquinone [cytosol] -> NAD+ [cytosol] + 2 H+ [extracellular space] + Ubiquinol [cytosol]. NADH dehydrogenase, encoded by WP_018525843.1 or WP_018525847.1 or WP_018525849.1.
- 3 H+ + NADH + Ferredoxin (reduced form 4:2) -> 2 H2 + NAD+ + Ferredoxin (oxidized form 4:2) in the cytosol. Ferredoxin NADH linked hydrogenase, encoded by WP_018525843.1 and WP_018525847.1 and WP_018525849.1.
- 2 H2 + NADP+ + Ferredoxin (oxidized form 4:2) <-> 3 H+ + NADPH + Ferredoxin (reduced form 4:2) in the cytosol. Ferredoxin NADPH linked hydrogenase, encoded by WP_018525843.1 and WP_018525847.1 and WP_018525849.1.
- FADH2 + 2 NAD+ + Ferredoxin (reduced form 4:2) <-> FAD + 2 NADH + Ferredoxin (oxidized form 4:2) in the cytosol. NAD:FAD oxidoreductase, encoded by WP_018525131.1 and WP_026244863.1.
- NADH + 2 Rubredoxin oxidized -> H+ + NAD+ + 2 Rubredoxin reduced in the cytosol. Rubredoxin oxidoreductase, encoded by WP_018525118.1 and WP_018527119.1.
- 4 H+ + O2 + 4 Rubredoxin reduced -> 2 H2O + 4 Rubredoxin oxidized in the cytosol. Rubredoxin oxygen reductase, no gene assigned.